Malonyl-CoA biosynthesis in Hydrogeniiclostridium mannosilyticum

Class: Lipid metabolism. Proteins placed by automatic annotation (unreviewed entries).

Sub-pathway: malonyl-CoA from acetyl-CoA
Step 1 of 1: biotin carboxylase (EC 6.3.4.14). Genes: accC (DPQ25_06730, A0A328UCK0)
  N(6)-biotinyl-L-lysyl-[protein] + hydrogencarbonate + ATP = N(6)-carboxybiotinyl-L-lysyl-[protein] + ADP + phosphate + H(+) [RHEA:13501]
Step 1 of 1: acetyl-CoA carboxytransferase (EC 2.1.3.15). Genes: DPQ25_06720 (A0A328UBM2), accD (DPQ25_06725, A0A328UC90)
  N(6)-carboxybiotinyl-L-lysyl-[protein] + acetyl-CoA = N(6)-biotinyl-L-lysyl-[protein] + malonyl-CoA [RHEA:54728]
